One subsystem of AGORA2 Cuneatibacter caecimuris DSM 29486, a genome-scale metabolic model of Cuneatibacter caecimuris DSM 29486, version 2.01: 7 reactions and 6 genes.

- dCMP + H2O + H+ <=> dUMP + Ammonium in the cytosol. DCMP Deaminase (EC 3.5.4.12), encoded by Cuneatibacter_caecimuris_DSM_29486__.RAST.CDS.2820.
- Deoxycytidine + H2O + H+ => Deoxyuridine + Ammonium in the cytosol. Deoxycytidine Deaminase (EC 3.5.4.5), encoded by Cuneatibacter_caecimuris_DSM_29486__.RAST.CDS.1193.
- dUTP + H2O => dUMP + H+ + Diphosphate in the cytosol. DUTP Diphosphatase (EC 3.6.1.-, 3.6.1.23, 3.6.1.9), encoded by Cuneatibacter_caecimuris_DSM_29486__.RAST.CDS.1649.
- H2O + P1,P4-Bis(5-uridyl) tetraphosphate; UppppU <=> 2 H+ + UMP + UTP in the cytosol. P1,P4-Bis(5-nucleosyl)-tetraphosphate nucleotidohydrolase (EC 3.6.1.17), encoded by Cuneatibacter_caecimuris_DSM_29486__.RAST.CDS.1802 or Cuneatibacter_caecimuris_DSM_29486__.RAST.CDS.490.
- Cytidine + H2O + H+ => Ammonium + Uridine in the cytosol. Cytidine Deaminase (EC 3.5.4.5), encoded by Cuneatibacter_caecimuris_DSM_29486__.RAST.CDS.1193.
- phosphate + Uridine <=> alpha-D-Ribose 1-phosphate + uracil in the cytosol. Pyrimidine-Nucleoside Phosphorylase (Uracil) (EC 2.4.2.2, 2.4.2.3), encoded by Cuneatibacter_caecimuris_DSM_29486__.RAST.CDS.1192.
- cytosine + alpha-D-Ribose 1-phosphate <=> Cytidine + phosphate in the cytosol. pyrimidine nucleoside phosphorylase cytosine (EC 2.4.2.2), encoded by Cuneatibacter_caecimuris_DSM_29486__.RAST.CDS.1192.

Genes: Cuneatibacter_caecimuris_DSM_29486__.RAST.CDS.1193, Cuneatibacter_caecimuris_DSM_29486__.RAST.CDS.2820, Cuneatibacter_caecimuris_DSM_29486__.RAST.CDS.1649, Cuneatibacter_caecimuris_DSM_29486__.RAST.CDS.1192, Cuneatibacter_caecimuris_DSM_29486__.RAST.CDS.1802, Cuneatibacter_caecimuris_DSM_29486__.RAST.CDS.490

Subsystem: Pyrimidine catabolism